Lipid IV(A) biosynthesis in Arenibacter palladensis

Class: Glycolipid biosynthesis. Proteins placed by automatic annotation (unreviewed entries).

Sub-pathway: lipid IV(A) from (3R)-3-hydroxytetradecanoyl-[acyl-carrier-protein] and UDP-N-acetyl-alpha-D-glucosamine
Step 2 of 6: UDP-3-O-acyl-N-acetylglucosamine deacetylase (EC 3.5.1.108); 3-hydroxyacyl-[acyl-carrier-protein] dehydratase (EC 4.2.1.59). Genes: fabZ (SAMN03080594_102526, A0A1M4YQD7)
  a UDP-3-O-[(3R)-3-hydroxyacyl]-N-acetyl-alpha-D-glucosamine + H2O = a UDP-3-O-[(3R)-3-hydroxyacyl]-alpha-D-glucosamine + acetate [RHEA:67816]
  a (3R)-hydroxyacyl-[ACP] = a (2E)-enoyl-[ACP] + H2O [RHEA:13097]
Step 6 of 6: tetraacyldisaccharide 4'-kinase (EC 2.7.1.130). Genes: lpxK (SAMN03080594_106101, A0A1M5DI12)
  a lipid A disaccharide + ATP = a lipid IVA + ADP + H(+) [RHEA:67840]
